# Glycerolipid metabolism - Pseudomonas asiatica
KEGG pathway pasi00561
Organism: Pseudomonas asiatica (Prokaryotes > Bacteria > other Gammaproteobacteria > Pseudomonas)
Genes are placed on KEGG's reference pathway by orthology. The organism may not use every step.
Only part of this genome's gene assignments is listed here.
Class: Metabolism > Lipid metabolism

## Acylglycerol degradation (module M00098, partly present)
1) Triacylglycerol => 1,2-Diacyl-sn-glycerol. Triacylglycerol + H2O <=> 1,2-Diacyl-sn-glycerol + Fatty acid (R02250, EC 3.1.1.3). Catalysed by triacylglycerol lipase: LG197_01960.
2) 1,2-Diacyl-sn-glycerol => 1-Acylglycerol. 1,2-Diacyl-sn-glycerol + H2O <=> 1-Acylglycerol + Fatty acid (R02687, EC 3.1.1.3). Catalysed by triacylglycerol lipase: LG197_01960.
3) 1-Acylglycerol => Glycerol. Reaction R01351.

## Further reactions
* sn-Glycerol 3-phosphate => 1-Acyl-sn-glycerol 3-phosphate. sn-Glycerol 3-phosphate + Acyl-CoA <=> 1-Acyl-sn-glycerol 3-phosphate + CoA (R00851, EC 2.3.1.15). Catalysed by glycerol-3-phosphate O-acyltransferase: plsB (LG197_10995).
* 1-Acyl-sn-glycerol 3-phosphate => Phosphatidate. Phosphatidate + CoA <=> 1-Acyl-sn-glycerol 3-phosphate + Acyl-CoA (R02241, EC 2.3.1.51). Catalysed by 1-acyl-sn-glycerol-3-phosphate acyltransferase: LG197_05235, LG197_12345.
* Glycerol => sn-Glycerol 3-phosphate. ATP + Glycerol <=> ADP + sn-Glycerol 3-phosphate (R00847, EC 2.7.1.30). Catalysed by glycerol kinase: glpK (LG197_27885).
* Acyl phosphate + sn-Glycerol 3-phosphate => 1-Acyl-sn-glycerol 3-phosphate. Acyl phosphate + sn-Glycerol 3-phosphate <=> 1-Acyl-sn-glycerol 3-phosphate + Orthophosphate (R12241, EC 2.3.1.275). Catalysed by acyl phosphate:glycerol-3-phosphate acyltransferase: plsY (LG197_07095).
* 1,2-Diacyl-sn-glycerol => Phosphatidate. ATP + 1,2-Diacyl-sn-glycerol <=> ADP + Phosphatidate (R02240, EC 2.7.1.107). Catalysed by diacylglycerol kinase (ATP): LG197_11280.
* Glycerol <=> Glycerone. Glycerol + NAD+ <=> Glycerone + NADH + H+ (R01034, EC 1.1.1.6). Catalysed by glycerol dehydrogenase: LG197_16510, LG197_16525.
* D-Glyceraldehyde <=> D-Glycerate. D-Glyceraldehyde + NAD+ + H2O <=> D-Glycerate + NADH + H+ (R01752, EC 1.2.1.3). Catalysed by aldehyde dehydrogenase (NAD+): LG197_21530.
* D-Glycerate => 2-Phospho-D-glycerate. D-Glycerate + ATP <=> 2-Phospho-D-glycerate + ADP (R08572, EC 2.7.1.165). Catalysed by glycerate 2-kinase: LG197_19310; glycerate 2-kinase: LG197_25180.
* Glycerol <=> D-Glyceraldehyde. Glycerol + NADP+ <=> D-Glyceraldehyde + NADPH + H+ (R01041, EC 1.1.1.2). Catalysed by alcohol dehydrogenase (NADP+): calA (LG197_22030).
* Acyl-[acyl-carrier protein] => Acyl phosphate. Acyl-[acyl-carrier protein] + Orthophosphate <=> Acyl phosphate + Acyl-carrier protein (R12240, EC 2.3.1.274). Catalysed by phosphate acyltransferase: plsX (LG197_12675).
